A KEGG organism pathway
Organism: Filifactor alocis (Prokaryotes > Bacteria > Clostridia > Filifactor)
Derived from the reference map by orthology, which does not show that the pathway is active here.
Only part of this genome's gene assignments is listed here.

## Reactions
  Pyruvate <=> Acetyl-CoA. 2 Reduced ferredoxin + Acetyl-CoA + CO2 + 2 H+ <=> 2 Oxidized ferredoxin + Pyruvate + CoA (R01196, EC 1.2.7.1). Catalysed by pyruvate-ferredoxin/flavodoxin oxidoreductase: nifJ (HMPREF0389_01687).
  Oxaloacetate => Phosphoenolpyruvate. ATP + Oxaloacetate <=> ADP + Phosphoenolpyruvate + CO2 (R00341, EC 4.1.1.49). Catalysed by phosphoenolpyruvate carboxykinase (ATP): HMPREF0389_01410.
  Pyruvate => Oxaloacetate. ATP + Pyruvate + HCO3- <=> ADP + Orthophosphate + Oxaloacetate (R00344, EC 6.4.1.1). Catalysed by pyruvate carboxylase: pyc (HMPREF0389_00473).

This pathway is Citrate cycle (TCA cycle) - Filifactor alocis.
KEGG pathway faa00020
Class: Metabolism > Carbohydrate metabolism

## Modules complete in this genome
  Gluconeogenesis, oxaloacetate => fructose-6P (M00003)
  Pyruvate oxidation, pyruvate => acetyl-CoA (M00307)
